# Biosynthesis of various plant secondary metabolites - Pediococcus acidilactici
KEGG pathway paci00999
Organism: Pediococcus acidilactici (Prokaryotes > Bacteria > Bacilli > Pediococcus)
Derived from the reference map by orthology, which does not show that the pathway is active here.
Class: Metabolism > Biosynthesis of other secondary metabolites

[Reactions]
L-Methionine => S-Adenosyl-L-methionine. Orthophosphate + Diphosphate + S-Adenosyl-L-methionine <=> ATP + L-Methionine + H2O (R00177, EC 2.5.1.6). Catalysed by S-adenosylmethionine synthetase: A4V11_10030.
cis-beta-D-Glucosyl-2-hydroxycinnamate => cis-2-Hydroxycinnamate. cis-beta-D-Glucosyl-2-hydroxycinnamate + H2O <=> cis-2-Hydroxycinnamate + D-Glucose (R04998, EC 3.2.1.21). Catalysed by beta-glucosidase: A4V11_00070.
